L-methionine biosynthesis via salvage pathway in Bos taurus

Class: Amino-acid biosynthesis. Proteins placed by automatic annotation (unreviewed entries).

Sub-pathway: S-methyl-5-thio-alpha-D-ribose 1-phosphate from S-methyl-5'-thioadenosine (phosphorylase route)
Step 1 of 1: S-methyl-5'-thioadenosine phosphorylase (EC 2.4.2.28). Genes: MTAP (A0A3Q1LUB3)
  S-methyl-5'-thioadenosine + phosphate = 5-(methylsulfanyl)-alpha-D-ribose 1-phosphate + adenine [RHEA:11852]

Sub-pathway: L-methionine from S-methyl-5-thio-alpha-D-ribose 1-phosphate
Step 1 of 6: S-methyl-5-thioribose-1-phosphate isomerase (EC 5.3.1.23). Genes: MRI1 (A0A452DHW8)
  5-(methylsulfanyl)-alpha-D-ribose 1-phosphate = 5-(methylsulfanyl)-D-ribulose 1-phosphate [RHEA:19989]
Step 5 of 6: acireductone dioxygenase (Fe(2+)-requiring) (EC 1.13.11.54); acireductone dioxygenase (Ni(2+)-requiring) (EC 1.13.11.53). Genes: ADI1 (A0A3Q1N2K5)
  1,2-dihydroxy-5-(methylsulfanyl)pent-1-en-3-one + O2 = 4-methylsulfanyl-2-oxobutanoate + formate + 2 H(+) [RHEA:24504]
  1,2-dihydroxy-5-(methylsulfanyl)pent-1-en-3-one + O2 = 3-(methylsulfanyl)propanoate + CO + formate + 2 H(+) [RHEA:14161]
